Organism: Micromonas commoda
Source: MapMan bin assignment (PLAZA 5.0)

E2 conjugating enzyme variant component (1):
MCO05G074

Regulator component (1):
MCO10G269

MapMan bin: Protein homeostasis > ubiquitin-proteasome system > ubiquitin-fold protein conjugation > Cullin-based ubiquitylation complexes > CUL4-DDB1 E3 ubiquitin ligase complexes > COP10-DET1 module
Identifier: 19.2.2.8.3.3
Parent bin: Protein homeostasis > ubiquitin-proteasome system > ubiquitin-fold protein conjugation > Cullin-based ubiquitylation complexes > CUL4-DDB1 E3 ubiquitin ligase complexes
Child terms with annotated genes: Protein homeostasis > ubiquitin-proteasome system > ubiquitin-fold protein conjugation > Cullin-based ubiquitylation complexes > CUL4-DDB1 E3 ubiquitin ligase complexes > COP10-DET1 module > E2 conjugating enzyme variant component COP10 (1); Protein homeostasis > ubiquitin-proteasome system > ubiquitin-fold protein conjugation > Cullin-based ubiquitylation complexes > CUL4-DDB1 E3 ubiquitin ligase complexes > COP10-DET1 module > regulator component DET1 (1)
